Organism: Taishania pollutisoli. Proteins placed by automatic annotation (unreviewed entries).

Member: N-acetylmuramic acid 6-phosphate etherase (EC 4.2.1.126). Genes: murQ (H9Y05_10240, A0A8J6U001)
  N-acetyl-D-muramate 6-phosphate + H2O = N-acetyl-D-glucosamine 6-phosphate + (R)-lactate [RHEA:26410]

Pathway: N-acetylmuramate degradation (amino-sugar metabolism) in Taishania pollutisoli.
